A KEGG organism pathway
Organism: Phodopus roborovskii (desert hamster) (Eukaryotes > Animals > Mammals > Rodents)
Derived from the reference map by orthology, which does not show that the pathway is active here.

## Reactions
- Caffeine => 1,7-Dimethylxanthine. Caffeine + NADPH + Oxygen + H+ <=> 1,7-Dimethylxanthine + NADP+ + Formaldehyde + H2O (R07939, EC 1.14.14.1). Catalysed by cytochrome P450 family 1 subfamily A2: 127231801.
- 1-Methylxanthine => 1-Methyluric acid. 1-Methylxanthine + H2O + Oxygen <=> 1-Methyluric acid + Hydrogen peroxide (R07942, EC 1.17.3.2). Catalysed by xanthine dehydrogenase/oxidase: Xdh (127220117).
- 1,3,7-Trimethyluric acid => 3,6,8-Trimethylallantoin. 1,3,7-Trimethyluric acid + Oxygen + 2 H2O <=> 3,6,8-Trimethylallantoin + CO2 + Hydrogen peroxide (R07981, EC 1.7.3.3). Catalysed by urate oxidase: 127229878.
- 1,7-Dimethylxanthine <=> 5-Acetylamino-6-formylamino-3-methyluracil (R07940, EC 2.3.1.5). Catalysed by arylamine N-acetyltransferase: 127220208, 127220209.
- 1,7-Dimethylxanthine <=> 1-Methylxanthine (R07943, EC 1.14.14.1). Catalysed by cytochrome P450 family 1 subfamily A2: 127231801.
- 1,7-Dimethylxanthine <=> 1,7-Dimethyluric acid (R07945, EC 1.14.14.1). Catalysed by cytochrome P450 family 1 subfamily A2: 127231801.
- 1,7-Dimethylxanthine => 1,7-Dimethyluric acid. 1,7-Dimethylxanthine + Oxygen + H2O <=> 1,7-Dimethyluric acid + Hydrogen peroxide (R07977, EC 1.17.3.2). Catalysed by xanthine dehydrogenase/oxidase: Xdh.
- Theobromine => 3,7-Dimethyluric acid. Theobromine + H2O + Oxygen <=> 3,7-Dimethyluric acid + Hydrogen peroxide (R07978, EC 1.17.3.2). Catalysed by xanthine dehydrogenase/oxidase: Xdh.
- 7-Methylxanthine => 7-Methyluric acid. 7-Methylxanthine + Oxygen + H2O <=> 7-Methyluric acid + Hydrogen peroxide (R07979, EC 1.17.3.2). Catalysed by xanthine dehydrogenase/oxidase: Xdh.

This pathway is Caffeine metabolism - Phodopus roborovskii (desert hamster).
KEGG pathway prob00232
Class: Metabolism > Biosynthesis of other secondary metabolites
